Organism: Oryza alta
Source: MapMan bin assignment (PLAZA 5.0)

Genes assigned to this bin (8):
GWHGAZTO006065, GWHGAZTO010476, GWHGAZTO013707, GWHGAZTO035098, GWHGAZTO058373, GWHGAZTO062667, GWHGAZTO065637, GWHGAZTO084018

MapMan bin: Phytohormone action > jasmonic acid > conjugation and degradation > jasmonoyl-amino acid carboxylase
Identifier: 11.7.3.3
Parent bin: Phytohormone action > jasmonic acid > conjugation and degradation
